Fatty acid beta-oxidation in Hericium alpestre

Class: Lipid metabolism. Proteins placed by automatic annotation (unreviewed entries).

Other members. Genes: EWM64_g4801 (A0A4Y9ZYQ2)
